Ribosome 50S subunit in Rickettsiales endosymbiont of Stachyamoeba lipophora RICK01

Genome GCF_003932735.1 (Alphaproteobacteria); 33 of 33 orthologous groups present.

- RplA, Ribosomal protein L1 (COG0081): EF513_RS05210 (WP_241208576.1, 243 aa)
- RplB, Ribosomal protein L2 (COG0090): EF513_RS04790 (WP_125216276.1, 278 aa)
- RplC, Ribosomal protein L3 (COG0087): EF513_RS04775 (WP_125216273.1, 245 aa)
- RplD, Ribosomal protein L4 (COG0088): EF513_RS04780 (WP_125216274.1, 206 aa)
- RplE, Ribosomal protein L5 (COG0094): EF513_RS04835 (WP_125216285.1, 184 aa)
- RplF, Ribosomal protein L6P/L9E (COG0097): EF513_RS04850 (WP_125216288.1, 186 aa)
- RplI, Ribosomal protein L9 (COG0359): EF513_RS02710 (WP_125215883.1, 169 aa)
- RplJ, Ribosomal protein L10 (COG0244): EF513_RS05215 (WP_125216350.1, 174 aa)
- RplK, Ribosomal protein L11 (COG0080): EF513_RS05205 (WP_125216349.1, 142 aa)
- RplL, Ribosomal protein L7/L12 (COG0222): EF513_RS05220 (WP_125216351.1, 124 aa)
- RplM, Ribosomal protein L13 (COG0102): EF513_RS05365 (WP_125216379.1, 162 aa)
- RplN, Ribosomal protein L14 (COG0093): EF513_RS04825 (WP_125216283.1, 122 aa)
- RplO, Ribosomal protein L15 (COG0200): EF513_RS04870 (WP_125216292.1, 149 aa)
- RplP, Ribosomal protein L16/L10AE (COG0197): EF513_RS04810 (WP_125216280.1, 141 aa)
- RplQ, Ribosomal protein L17 (COG0203): EF513_RS04900 (WP_125216298.1, 124 aa)
- RplR, Ribosomal protein L18 (COG0256): EF513_RS04855 (WP_125216289.1, 119 aa)
- RplS, Ribosomal protein L19 (COG0335): EF513_RS05360 (WP_241208595.1, 112 aa)
- RplT, Ribosomal protein L20 (COG0292): EF513_RS04045 (WP_125216134.1, 121 aa)
- RplU, Ribosomal protein L21 (COG0261): EF513_RS01245 (WP_125215601.1, 105 aa)
- RplV, Ribosomal protein L22 (COG0091): EF513_RS04800 (WP_125216278.1, 117 aa)
- RplW, Ribosomal protein L23 (COG0089): EF513_RS04785 (WP_125216275.1, 97 aa)
- RplX, Ribosomal protein L24 (COG0198): EF513_RS04830 (WP_125216284.1, 104 aa)
- RplY, Ribosomal protein L25 (general stress protein Ctc) (COG1825): EF513_RS04140 (WP_125216152.1, 202 aa)
- RpmA, Ribosomal protein L27 (COG0211): EF513_RS01240 (WP_125215600.1, 87 aa)
- RpmB, Ribosomal protein L28 (COG0227): EF513_RS03045 (WP_125215946.1, 98 aa)
- RpmC, Ribosomal protein L29 (COG0255): EF513_RS04815 (WP_125216281.1, 71 aa)
- RpmD, Ribosomal protein L30/L7E (COG1841): EF513_RS04865 (WP_125216291.1, 60 aa)
- RpmE, Ribosomal protein L31 (COG0254): EF513_RS06425 (WP_125216574.1, 70 aa)
- RpmF, Ribosomal protein L32 (COG0333): EF513_RS06275 (WP_125216548.1, 72 aa)
- RpmG, Ribosomal protein L33 (COG0267): EF513_RS07105 (WP_125216702.1, 57 aa)
- RpmH, Ribosomal protein L34 (COG0230): EF513_RS04065 (WP_125216138.1, 44 aa)
- RpmI, Ribosomal protein L35 (COG0291): EF513_RS04040 (WP_125216133.1, 70 aa)
- RpmJ, Ribosomal protein L36 (COG0257): EF513_RS01075 (WP_125215570.1, 41 aa)
